Prkce
Organism: Mus musculus (translated from human by orthology)
Modification: phosphorylation
Protein name: Protein kinase C epsilon type

Substrates and sites (the sources may list a subunit or partner of the modifying enzyme):
- Abcb1a: Ser657 [HPRD, PhosphoSite, phosphoELM]; Ser663 [HPRD, PhosphoSite, phosphoELM]; Ser667 [HPRD, PhosphoSite, phosphoELM]
- Adam17: Thr735 [PhosphoSite, phosphoELM]
- Add2: Ser712 [HPRD, PhosphoSite, phosphoELM]
- Add3: Ser693 [HPRD, PhosphoSite, phosphoELM]
- Adra2a: Ser247 [HPRD, PhosphoSite, phosphoELM]
- Aicda: Ser3 [PhosphoSite]
- Aldh2: Thr204 [PhosphoSite, SIGNOR; PMID 28056995]; Ser298 [PhosphoSite, SIGNOR; PMID 28056995]; Thr431 [PhosphoSite, SIGNOR; PMID 28056995]
- Anxa1: Ser27 [HPRD, PhosphoSite, phosphoELM]
- Aqp1: Thr157 [PhosphoSite, phosphoELM]; Thr239 [PhosphoSite, phosphoELM]
- Arhgef15: Ser107 [PhosphoSite]; Ser109 [PhosphoSite]
- Asgr2: Ser13 [HPRD, PhosphoSite, phosphoELM]
- Atf2: Thr34 [SIGNOR; PMID 22304920]; Thr53 [PhosphoSite, REACH, SIGNOR, Sparser; PMID 22304920, 24357804, 24727247, 25545367, 25728676, 30497386]; Ser322 [PhosphoSite, phosphoELM]; Ser368 [PhosphoSite, phosphoELM]
- Aurkb: Ser232 [PhosphoSite]
- Bad: Ser112 [HPRD, PhosphoSite, SIGNOR, Sparser, phosphoELM; PMID 20179209]; Ser136 [HPRD, PhosphoSite, SIGNOR, phosphoELM; PMID 20179209]; Ser155 [HPRD, PhosphoSite, SIGNOR, phosphoELM; PMID 20179209]
- Bdkrb2: Ser374 [HPRD, PhosphoSite, phosphoELM]
- Canx: Ser582 [HPRD, PhosphoSite, phosphoELM]
- Casr: Thr898 [HPRD, PhosphoSite, phosphoELM]
- Cd3g: Ser148 [PhosphoSite, phosphoELM]
- Cftr: Ser790 [HPRD, PhosphoSite, phosphoELM]
- Chat: Ser451 [SIGNOR; PMID 15381704]; Ser487 [SIGNOR; PMID 15381704]
- Cnp: Ser9 [PhosphoSite, phosphoELM]
- Coro1b: Ser2 [PhosphoSite]
- Creb1: Ser119 [HPRD, PhosphoSite, phosphoELM]; Ser133 [HPRD, PhosphoSite, phosphoELM]
- Crebbp: Ser436 [HPRD, PhosphoSite, phosphoELM]
- Ctnnd1: Ser268 [HPRD, PhosphoSite, REACH, SIGNOR, phosphoELM; PMID 21251911, 23542175, 27516388]
- Dab2: Ser24 [HPRD, PhosphoSite, phosphoELM]
- Eef1a1: Thr432 [HPRD, PhosphoSite, phosphoELM]
- Egfr: Thr680 [HPRD, PhosphoSite, REACH, Sparser, phosphoELM; PMID 23830194, 27016036]
- Fbxw7: Ser10 [PhosphoSite]
- Fga: Ser578 [HPRD, phosphoELM]
- Fgfr1: Ser779 [PhosphoSite, SIGNOR; PMID 23564461]
- Fgfr2: Ser782 [SIGNOR; PMID 23564461]
- Fscn1: Ser39 [HPRD, PhosphoSite, phosphoELM]
- Gabrb1: Ser434 [phosphoELM]
- Gabrg2: Ser365 [PhosphoSite]
- Gad1: Thr90 [SIGNOR; PMID 15147202]; Thr92 [HPRD, KEA, PhosphoSite, SIGNOR; PMID 15147202]
- Gfap: Ser12 [HPRD, PhosphoSite, phosphoELM]; Ser15 [HPRD, PhosphoSite, phosphoELM]
- Gja1: Ser365 [SIGNOR; PMID 16474210]; Ser368 [HPRD, KEA, PhosphoSite, REACH, RLIMS-P, SIGNOR, Sparser, phosphoELM; PMID 10871288, 15534005, 18997087, 20118409, 32842488]; Ser369 [SIGNOR; PMID 16474210]; Ser373 [SIGNOR; PMID 16474210]
- Gjb1: Ser229 [HPRD, PhosphoSite, phosphoELM]; Ser233 [HPRD, PhosphoSite, phosphoELM]
- Gnai2: Ser44 [PhosphoSite]; Ser144 [PhosphoSite]; Ser302 [PhosphoSite]
- Gnaz: Ser16 [HPRD, PhosphoSite, phosphoELM]; Ser27 [HPRD, PhosphoSite, phosphoELM]
- Gng12: Ser2 [PhosphoSite]
- Gria4: Ser862 [HPRD, PhosphoSite, phosphoELM]
- Grm1: Thr695 [HPRD, phosphoELM]
- Grm5: Ser839 [SIGNOR; PMID 15894802]; Thr840 [SIGNOR; PMID 15894802]
- Gsk3a: Ser21 [HPRD, PhosphoSite, phosphoELM]
- Gstp1: Ser185 [SIGNOR; PMID 15604283]
- Gstp2: Ser185 [SIGNOR; PMID 15604283]
- Hand1: Ser98 [HPRD, PhosphoSite, phosphoELM]; Thr107 [HPRD, phosphoELM]; Ser109 [HPRD, phosphoELM]
- Hes1: Ser37 [HPRD, PhosphoSite, phosphoELM]; Ser38 [HPRD, PhosphoSite, phosphoELM]
- Hmgn1: Ser20 [HPRD, PhosphoSite, phosphoELM]; Ser24 [HPRD, PhosphoSite, phosphoELM]
- Hspb8: Ser14 [HPRD, PhosphoSite, phosphoELM]; Thr63 [HPRD, PhosphoSite, phosphoELM]
- Ikbkb: Ser177 [PhosphoSite, REACH, SIGNOR, Sparser; PMID 23123196, 26998110]
- Insr: Thr1365 [HPRD, PhosphoSite, phosphoELM]
- Irs1: Ser318 [PhosphoSite]
- Itgb1: Thr788 [PhosphoSite]; Thr789 [PhosphoSite]
- Itgb2: Thr760 [HPRD, PhosphoSite, phosphoELM]; Thr762 [HPRD, PhosphoSite, phosphoELM]
- Keap1: Ser599 [PhosphoSite, Sparser; PMID 24127568]; Ser602 [PhosphoSite, Sparser; PMID 24127568]
- Krt8: Ser9 [PhosphoSite, REACH; PMID 20350291]; Ser24 [PhosphoSite, REACH; PMID 20350291]; Ser47 [PhosphoSite]
- Lmna: Ser5 [phosphoELM]; Thr199 [phosphoELM]; Ser403 [HPRD, PhosphoSite, phosphoELM]; Ser404 [HPRD, PhosphoSite, phosphoELM]; Thr416 [HPRD, PhosphoSite, phosphoELM]; Thr480 [phosphoELM]; Ser626 [HPRD, PhosphoSite, phosphoELM]
- Lmnb1: Ser397 [HPRD, PhosphoSite, phosphoELM]; Ser407 [PhosphoSite, phosphoELM]
- Mapt: Ser585 [PhosphoSite]; Ser616 [PhosphoSite]
- Marcks: Ser152 [HPRD, PhosphoSite, REACH, phosphoELM; PMID 19168130]; Ser156 [HPRD, PhosphoSite, REACH, phosphoELM; PMID 19168130]; Ser160 [HPRD, PhosphoSite, phosphoELM]; Ser163 [HPRD, PhosphoSite, phosphoELM]
- Mcu: Ser91 [PhosphoSite]
- Met: Ser983 [BEL-Large-Corpus, KEA, PhosphoSite, phosphoELM; PMID 15075332, 7925482, 8294430, 94124523, 15212693]
- Miip: Ser307 [PhosphoSite, REACH, SIGNOR, Sparser; PMID 29038521]
- Mybpc3: Ser273 [PhosphoSite]; Ser302 [PhosphoSite]
- Myh9: Ser1916 [PhosphoSite, phosphoELM]
- Myod1: Thr115 [HPRD, PhosphoSite, phosphoELM]
- Nanog: Ser78 [PhosphoSite, REACH; PMID 23708658]; Ser79 [PhosphoSite, REACH; PMID 23708658]; Ser136 [PhosphoSite, REACH; PMID 23708658]; Thr202 [PhosphoSite, REACH, SIGNOR, Sparser; PMID 23708658, 24727247]
- Ncf4: Thr154 [HPRD, PhosphoSite, phosphoELM]
- Nfe2l2: Ser40 [HPRD, PhosphoSite, phosphoELM]
- Nlrp5: Ser331 [SIGNOR; PMID 19542546]
- Nos3: Thr494 [SIGNOR; PMID 24379783]
- Npm1: Ser225 [HPRD, PhosphoSite, phosphoELM]
- Nrep: Ser59 [PhosphoSite, SIGNOR; PMID 16229809]
- Nrgn: Ser36 [HPRD, PhosphoSite, phosphoELM]
- Nrip1: Ser102 [PhosphoSite, Sparser; PMID 19945409, 25066731]; Ser1003 [PhosphoSite]
- Nsf: Ser460 [PhosphoSite, REACH, SIGNOR, Sparser; PMID 20962217]; Thr461 [REACH, SIGNOR, Sparser; PMID 20962217]
- Ocln: Ser338 [HPRD, PhosphoSite, phosphoELM]; Ser342 [HPRD, PhosphoSite, phosphoELM]; Thr402 [PhosphoSite]; Thr403 [HPRD, PhosphoSite, SIGNOR, phosphoELM; PMID 21545357]; Thr423 [SIGNOR; PMID 21545357]
- Oprd1: Ser344 [HPRD, KEA, SIGNOR, phosphoELM; PMID 11085981]
- Oprm1: Ser363 [PhosphoSite]
- Pam: Ser935 [HPRD, phosphoELM]
- Pea15: Ser104 [HPRD, PhosphoSite, phosphoELM]
- Plcb1: Ser887 [HPRD, PhosphoSite, phosphoELM]
- Plek: Ser113 [HPRD, PhosphoSite, phosphoELM]; Thr114 [HPRD, PhosphoSite, phosphoELM]; Ser117 [HPRD, PhosphoSite, phosphoELM]
- Ppp1r14a: Thr38 [HPRD, KEA, PhosphoSite, SIGNOR, phosphoELM; PMID 15003508, 11287002, 12030846, 12563012, 12604330, 15184667, 15665049, 32471307]
- Prkce: Ser234 [PhosphoSite, RLIMS-P; PMID 18237277]; Ser316 [HPRD, PhosphoSite, phosphoELM]; Ser368 [HPRD, PhosphoSite]; Thr703 [HPRD, KEA; PMID 11062054]; Ser729 [BEL-Large-Corpus, HPRD, KEA, PhosphoSite, RLIMS-P, Reactome, SIGNOR, phosphoELM; PMID 16810323, 18691976, 10945988, 11062054, 11964154, 12640464, 15212693, 15886222, 19512879]
- Prkd1: Ser255 [HPRD, PhosphoSite, phosphoELM]; Ser744 [HPRD, PhosphoSite, phosphoELM]; Ser748 [HPRD, PhosphoSite, RLIMS-P, phosphoELM; PMID 12407104]
- Prkd2: Ser707 [HPRD, KEA, PhosphoSite, SIGNOR, phosphoELM; PMID 12058027]; Ser711 [HPRD, KEA, PhosphoSite, SIGNOR, phosphoELM; PMID 12058027]; Ser873 [HPRD, KEA, PhosphoSite, SIGNOR, phosphoELM; PMID 12058027]
- Ptger4: Ser432 [phosphoELM]; Ser462 [phosphoELM]; Ser485 [phosphoELM]
- Ptpn1: Ser380 [HPRD, PhosphoSite, phosphoELM]
- Ptpn12: Ser39 [HPRD, PhosphoSite, phosphoELM]; Ser434 [HPRD, PhosphoSite, phosphoELM]
- Ptpn7: Ser246 [SIGNOR; PMID 16479000]
- Ptprc: Ser1010 [HPRD, PhosphoSite, phosphoELM]
- Rab11a: Ser177 [PhosphoSite, SIGNOR; PMID 22188018]
- Rab5a: Thr7 [PhosphoSite, REACH, Sparser; PMID 24872409, 27108380, 31781123]
- Raf1: Ser499 [HPRD, PhosphoSite, phosphoELM]
- Rgs19: Thr201 [HPRD, PhosphoSite, phosphoELM]
- Rhoa: Thr127 [REACH, SIGNOR; PMID 24191200]
- Rps6kb2: Ser476 [SIGNOR; PMID 12529391]
- Sdc2: Ser188 [HPRD, PhosphoSite, phosphoELM]; Ser189 [HPRD, PhosphoSite, phosphoELM]
- Shc1: Ser139 [SIGNOR; PMID 12052829]
- Slc4a3: Ser67 [HPRD, KEA, RLIMS-P, SIGNOR, phosphoELM; PMID 11739292]
- Slc6a2: Ser259 [PhosphoSite]
- Stat3: Ser727 [HPRD, PhosphoSite, REACH, RLIMS-P, SIGNOR, Sparser, phosphoELM; PMID 16418226, 17583567, 19228372, 19567682, 20350291, 21406403, 21480396, 24703937, 27102301, 27679857]
- Tagln: Ser181 [HPRD, PhosphoSite, phosphoELM]
- Tfrc: Ser24 [HPRD, PhosphoSite, phosphoELM]
- Tjp1: Ser168 [PhosphoSite, REACH, Sparser; PMID 20139694, 23967087, 24727247]
- Tnni3: Ser23 [PhosphoSite]; Ser24 [PhosphoSite]; Ser45 [KEA, PhosphoSite, phosphoELM; PMID 12551921, 15134451, 2584239]
- Top2a: Ser28 [HPRD, PhosphoSite, phosphoELM]
- Traf2: Thr117 [PhosphoSite, REACH, Sparser; PMID 23754945]
- Trpv1: Thr145 [SIGNOR; PMID 14523239]; Ser503 [SIGNOR; PMID 11884385, 14523239]; Thr705 [SIGNOR; PMID 14523239]; Ser775 [SIGNOR; PMID 14523239]; Ser801 [HPRD, KEA, PhosphoSite, REACH, SIGNOR, Sparser; PMID 11884385, 14523239, 16996800, 18973552, 21480900, 21515378, 26171233, 31051220]; Ser821 [SIGNOR; PMID 14523239]
- Ugt1a7: Ser433 [PhosphoSite]
- Vps72: Ser132 [phosphoELM]
- Xiap: Ser87 [PhosphoSite]
- Xk: Ser63 [HPRD, phosphoELM]